A KEGG organism pathway
Organism: Cycloclasticus sp. P1 (Prokaryotes > Bacteria > other Gammaproteobacteria > Cycloclasticus)
Genes are placed on KEGG's reference pathway by orthology. The organism may not use every step.

## Reaction sequence 1
1. GDP-mannose => GDP-4-dehydro-6-deoxy-D-mannose. GDP-mannose <=> GDP-4-dehydro-6-deoxy-D-mannose + H2O (R00888, EC 4.2.1.47). Catalysed by GDPmannose 4,6-dehydratase: Q91_0389.
2. GDP-4-dehydro-6-deoxy-D-mannose => GDP-L-fucose. GDP-L-fucose + NADP+ <=> GDP-4-dehydro-6-deoxy-D-mannose + NADPH + H+ (R05692, EC 1.1.1.271). Catalysed by GDP-L-fucose synthase: Q91_0390.

## Reaction sequence 2 (genes listed for only part of it)
1. D-Mannose => D-Mannose 6-phosphate. Reaction R01326. No gene is listed for this step.
2. D-Mannose 6-phosphate <=> D-Mannose 1-phosphate (R01818, EC 5.4.2.8). Catalysed by phosphomannomutase / phosphoglucomutase: Q91_1911.
3. D-Mannose 1-phosphate => GDP-mannose. GTP + D-Mannose 1-phosphate <=> Diphosphate + GDP-mannose (R00885, EC 2.7.7.13). Catalysed by mannose-1-phosphate guanylyltransferase: Q91_1113.

## Further reactions
  D-Fructose 6-phosphate => D-Fructose 1,6-bisphosphate. ATP + D-Fructose 6-phosphate <=> ADP + D-Fructose 1,6-bisphosphate (R00756, EC 2.7.1.11). Catalysed by ATP-dependent phosphofructokinase / diphosphate-dependent phosphofructokinase: Q91_2033.
  D-Fructose 6-phosphate <=> D-Fructose 1,6-bisphosphate. Diphosphate + D-Fructose 6-phosphate <=> Orthophosphate + D-Fructose 1,6-bisphosphate (R00764, EC 2.7.1.90). Catalysed by ATP-dependent phosphofructokinase / diphosphate-dependent phosphofructokinase: Q91_2033.
  D-Fructose 1,6-bisphosphate <=> D-Glyceraldehyde 3-phosphate. D-Fructose 1,6-bisphosphate <=> Glycerone phosphate + D-Glyceraldehyde 3-phosphate (R01068, EC 4.1.2.13). Catalysed by fructose-bisphosphate aldolase, class II: fbaA (Q91_0623).
  D-Glyceraldehyde 3-phosphate <=> Glycerone phosphate (R01015, EC 5.3.1.1). Catalysed by triosephosphate isomerase (TIM): Q91_1447.
  D-Fructose 1-phosphate <=> Glycerone phosphate + D-Glyceraldehyde (R02568, EC 4.1.2.13). Catalysed by fructose-bisphosphate aldolase, class II: fbaA.
  2,4-Diketo-3-deoxy-L-fuconate => (S)-Lactate. 2,4-Diketo-3-deoxy-L-fuconate + H2O <=> (S)-Lactate + Pyruvate (R10691, EC 3.7.1.26). Catalysed by 2,4-didehydro-3-deoxy-L-rhamnonate hydrolase: Q91_1143.

Name of this pathway: Fructose and mannose metabolism - Cycloclasticus sp. P1
KEGG pathway cyq00051
Class: Metabolism > Carbohydrate metabolism

## Modules complete in this genome
  GDP-L-Fuc biosynthesis, GDP-Man => GDP-L-Fuc (M01016)
